Valine, leucine and isoleucine degradation in unclassified Lachnospiraceae (metagenomic species pangenome msp_0382)
Subsystem of Gut microbiome atlas model msp_0382, a genome-scale metabolic model of unclassified Lachnospiraceae (metagenomic species pangenome msp_0382). It holds 13 reactions.
The model file names no subsystems; reactions are grouped by the subsystem or pathway that their identifiers have in BiGG, VMH, KEGG or MetaCyc, so a group may be only a fragment of its pathway.

reaction | equation | compartment | EC | gene rule | PMID
rxn00806: L-Leucine:2-oxoglutarate aminotransferase | 2-Oxoglutarate + L-Leucine <=> L-Glutamate + 4MOP | cytosol | 2.6.1.42, 2.6.1.6, 2.6.1.67 | - | -
rxn00903: L-Valine:2-oxoglutarate aminotransferase | 2-Oxoglutarate + L-Valine <=> L-Glutamate + 3-Methyl-2-oxobutanoate | cytosol | 2.6.1.42, 2.6.1.6 | - | -
rxn01575: L-Isoleucine:2-oxoglutarate aminotransferase | 2-Oxoglutarate + L-Isoleucine <=> L-Glutamate + 3MOP | cytosol | 2.6.1.42 | - | -
rxn07434 | TPP + H+ + 3MOP => CO2 + 2-Methyl-1-hydroxybutyl-TPP | cytosol | 1.2.4.4 | - | -
rxn07435 | Lipoamide + 2-Methyl-1-hydroxybutyl-TPP => TPP + S-(2-Methylbutanoyl)-dihydrolipoamide-E | cytosol | 1.2.4.4 | - | -
rxn07430 | TPP + H+ + 3-Methyl-2-oxobutanoate => CO2 + 2-Methyl-1-hydroxypropyl-TPP | cytosol | 1.2.4.4 | - | -
rxn07431 | Lipoamide + 2-Methyl-1-hydroxypropyl-TPP => TPP + S-(2-Methylpropionyl)-dihydrolipoamide | cytosol | 1.2.4.4 | - | -
rxn07432 | TPP + H+ + 4MOP => CO2 + 3-Methyl-1-hydroxybutyl-TPP | cytosol | 1.2.4.4 | - | -
rxn07433 | Lipoamide + 3-Methyl-1-hydroxybutyl-TPP => TPP + S-(3-Methylbutanoyl)-dihydrolipoamide-E | cytosol | 1.2.4.4 | - | -
rxn01355: Propanoyl-CoA:carbon-dioxide ligase (ADP-forming) | ATP + Propionyl-CoA + H2CO3 => ADP + Phosphate + H+ + D-methylmalonyl-CoA | cytosol | 6.4.1.3 | - | -
rxn01996: (R)-2-Methyl-3-oxopropanoyl-CoA 2-epimerase | L-methylmalonyl-CoA <=> D-methylmalonyl-CoA | cytosol | 5.1.99.1 | - | -
rxn02729: (S)-Methylmalonate semialdehyde:NAD+ oxidoreductase | H2O + NAD + 3-Oxo-2-methylpropanoate => NADH + 2 H+ + Methylmalonate | cytosol | 1.2.1.3 | - | -
rxn02866: 3-Methylbutanoyl-CoA:(acceptor) 2,3-oxidoreductase | FADH2 + Dimethylacryloyl-CoA => FAD + Isovaleryl-CoA | cytosol | 1.3.99.3, 1.3.99.10 | - | -